# Chronic myeloid leukemia - Ovis canadensis (bighorn sheep)
KEGG pathway ocan05220
Organism: Ovis canadensis (bighorn sheep) (Eukaryotes > Animals > Mammals > Artiodactyla)
Derived from the reference map by orthology, which does not show that the pathway is active here.
Only part of this genome's gene assignments is listed here.
Class: Human Diseases > Cancer: specific types

## Interactions and regulation (reference wiring, genes placed by orthology)
ABL1 activates GRB2 and STAT5B/138447591 [STAT5A].
ABL1 activates the complex of CRKL/CRK + CBL and SHC1 group (SHC1, SHC2, SHC3, SHC4) by phosphorylation.
ABL1 acts indirectly on MYC.
The complex of CRKL/CRK + CBL activates PIK3CD group (PIK3CD, PIK3CA, PIK3CB, PIK3R1, PIK3R2, PIK3R3).
PIK3CD group is linked to AKT3/AKT2/AKT1 via Phosphatidylinositol-3,4,5-trisphosphate.
AKT3/AKT2/AKT1 activates CHUK/IKBKB/IKBKG and MDM2 by phosphorylation.
AKT3/AKT2/AKT1 inhibits BAD and CDKN1B by phosphorylation.
BAD inhibits BCL2L1.
CHUK/IKBKB/IKBKG phosphorylates NFKBIA.
MDM2 inhibits TP53.
GRB2 activates GAB2 and SOS1/SOS2.
GAB2 activates PIK3CD group and PTPN11/138416568 [PTPN11].
SOS1/SOS2 activates KRAS/NRAS.
KRAS/NRAS activates BRAF/RAF1/ARAF.
BRAF/RAF1/ARAF activates MAP2K1/MAP2K2 by phosphorylation.
MAP2K1/MAP2K2 activates MAPK1/MAPK3 by phosphorylation.
STAT5B/138447591 [STAT5A] induces expression of BCL2L1.
NFKB1/RELA dissociates from NFKBIA.
TP53 induces expression of CDKN1A.
CDKN1A inhibits CDK4/CDK6.
CDK4/CDK6 phosphorylates RB1.
TP53 has lost its interaction with CDKN1A, GADD45A/GADD45B, BAX, BAK1 and POLK.
E2F1/E2F2 dissociates from RB1.
TGFB1/TGFB2/TGFB3 activates TGFBR2.
TGFBR2 activates SMAD3 by phosphorylation.
SMAD4 binds SMAD3.
MECOM activates the complex of HDAC1/HDAC2 + CTBP2/CTBP1.
MECOM/RUNX1 activates the complex of HDAC1/HDAC2 + CTBP2/CTBP1.

## Genes
PIK3CD (138416502): phosphatidylinositol-4,5-bisphosphate 3-kinase catalytic subunit alpha/beta/delta [K00922; EC 2.7.1.153]
PIK3CA (138423491): phosphatidylinositol-4,5-bisphosphate 3-kinase catalytic subunit alpha/beta/delta [K00922; EC 2.7.1.153]
PIK3CB (138425832): phosphatidylinositol-4,5-bisphosphate 3-kinase catalytic subunit alpha/beta/delta [K00922; EC 2.7.1.153]
CDK4 (138437472): cyclin-dependent kinase 4 [K02089; EC 2.7.11.22]
CDK6 (138439120): cyclin-dependent kinase 6 [K02091; EC 2.7.11.22]
BAD (138426998): Bcl-2-antagonist of cell death [K02158]
BAX (138419063): apoptosis regulator BAX [K02159]
NFKB1 (138442363): nuclear factor NF-kappa-B p105 subunit [K02580]
PIK3R1 (138421834): phosphoinositide-3-kinase regulatory subunit alpha/beta/delta [K02649]
PIK3R2 (138440105): phosphoinositide-3-kinase regulatory subunit alpha/beta/delta [K02649]
PIK3R3 (138440360): phosphoinositide-3-kinase regulatory subunit alpha/beta/delta [K02649]
SOS1 (138437019): son of sevenless [K03099]
SOS2 (138443553): son of sevenless [K03099]
POLK (138443271): DNA polymerase kappa [K03511; EC 2.7.7.7]
GRB2 (138414544): growth factor receptor-bound protein 2 [K04364]
BRAF (138439564): B-Raf proto-oncogene serine/threonine-protein kinase [K04365; EC 2.7.11.1]
RAF1 (138424298): RAF proto-oncogene serine/threonine-protein kinase [K04366; EC 2.7.11.1]
MAP2K1 (138444295): mitogen-activated protein kinase kinase 1 [K04368; EC 2.7.12.2]
MAP2K2 (138440265): mitogen-activated protein kinase kinase 2 [K04369; EC 2.7.12.2]
MAPK1 (138422868): mitogen-activated protein kinase 1/3 [K04371; EC 2.7.11.24]
MAPK3 (138428981): mitogen-activated protein kinase 1/3 [K04371; EC 2.7.11.24]
MYC (138446185): Myc proto-oncogene protein [K04377]
TGFBR2 (138424413): TGF-beta receptor type-2 [K04388; EC 2.7.11.30]
GADD45A (138425706): growth arrest and DNA-damage-inducible protein [K04402]
GADD45B (138441104): growth arrest and DNA-damage-inducible protein [K04402]
CRKL (138422882): C-crk adapter molecule crk [K04438]
CRK (138447350): C-crk adapter molecule crk [K04438]
TP53 (138447469): tumor protein p53 [K04451]
AKT3 (138416431): RAC serine/threonine-protein kinase [K04456; EC 2.7.11.1]
AKT2 (138418135): RAC serine/threonine-protein kinase [K04456; EC 2.7.11.1]
AKT1 (138423522): RAC serine/threonine-protein kinase [K04456; EC 2.7.11.1]
MECOM (138424168): [histone H3]-lysine9 N-methyltransferase (ecotropic virus integration site 1 protein) [K04462; EC 2.1.1.367]
CHUK (138427568): inhibitor of nuclear factor kappa-B kinase subunit alpha [K04467; EC 2.7.11.10]
CTBP2 (138427464): C-terminal binding protein [K04496; EC 1.1.1.428]
CTBP1 (138442234): C-terminal binding protein [K04496; EC 1.1.1.428]
SMAD4 (138428183): mothers against decapentaplegic homolog 4 [K04501]
BCL2L1 (138417627): Bcl-2-like 1 (apoptosis regulator Bcl-X) [K04570]
CBL (138420750): E3 ubiquitin-protein ligase CBL [K04707; EC 2.3.2.27]
NFKBIA (138423145): NF-kappa-B inhibitor alpha [K04734]
RELA (138427043): transcription factor p65 [K04735]
HDAC1 (138434284): histone deacetylase 1/2 [K06067; EC 3.5.1.98]
HDAC2 (138444719): histone deacetylase 1/2 [K06067; EC 3.5.1.98]
SHC1 (138433234): SHC-transforming protein 1 [K06279]
RB1 (138446487): retinoblastoma-associated protein [K06618]
ABL1 (138436516): abelson tyrosine-protein kinase 1 [K06619; EC 2.7.10.2]
CDKN1B (138435961): cyclin-dependent kinase inhibitor 1B [K06624]
CDKN1A (138425505): cyclin-dependent kinase inhibitor 1A [K06625]
MDM2 (138437407): E3 ubiquitin-protein ligase Mdm2 [K06643; EC 2.3.2.27]
IKBKB (138430744): inhibitor of nuclear factor kappa-B kinase subunit beta [K07209; EC 2.7.11.10]
IKBKG (138930348): inhibitor of nuclear factor kappa-B kinase subunit gamma [K07210]
138416568: tyrosine-protein phosphatase non-receptor type 11 [K07293; EC 3.1.3.48]
PTPN11 (138422734): tyrosine-protein phosphatase non-receptor type 11 [K07293; EC 3.1.3.48]
KRAS (138437725): GTPase KRas [K07827]
NRAS (138446533): GTPase NRas [K07828]
GAB2 (138426404): GRB2-associated-binding protein 2 [K08091]
RUNX1 (138427561): runt-related transcription factor 1 [K08367]
ARAF (138931044): A-Raf proto-oncogene serine/threonine-protein kinase [K08845; EC 2.7.11.1]
E2F2 (138434399): transcription factor E2F2 [K09389]
138447591: signal transducer and activator of transcription 5A [K11223]
STAT5B (138447592): signal transducer and activator of transcription 5B [K11224]
TGFB1 (138418887): transforming growth factor beta-1 [K13375]
TGFB2 (138415998): transforming growth factor beta-2 [K13376]
TGFB3 (138443922): transforming growth factor beta-3 [K13377]
BAK1 (138425733): Bcl-2 homologous antagonist/killer [K14021]
SHC2 (138440337): SHC-transforming protein 2 [K17447]
SHC3 (138433278): SHC-transforming protein 3 [K17448]
SHC4 (138443713): SHC-transforming protein 4 [K17449]
E2F1 (138417659): transcription factor E2F1 [K17454]
SMAD3 (138443322): mothers against decapentaplegic homolog 3 [K23605]
